Protein translocation > mitochondrion > outer mitochondrion membrane SAM insertion system > SAM/Tob55 component
Galdieria sulphuraria, MapMan bin assignment (Mercator4 X4, Ensembl Plants 39)

Identifier: 23.2.2.1
Parent bin: Protein translocation > mitochondrion > outer mitochondrion membrane SAM insertion system

Genes assigned to this bin (1):
- Gasu_43560 (sorting and assembly machinery component 50)
